A KEGG organism pathway
Organism: Raineyella fluvialis (Prokaryotes > Bacteria > Actinomycetota > Raineyella)
The steps and any description are KEGG's general ones. This genome's genes are matched to them by orthology.

## Reactions
* Trinitrotoluene => 4-Hydroxylamino-2,6-dinitrotoluene. Trinitrotoluene + 2 NADPH + 2 H+ <=> 4-Hydroxylamino-2,6-dinitrotoluene + 2 NADP+ + H2O (R08014, EC 1.-.-.-). Catalysed by N-ethylmaleimide reductase: Rai3103_04930.
* 2,4-Diamino-6-nitrotoluene <=> 2,4-Diamino-6-hydroxylaminotoluene (R08034, EC 1.12.99.6). Catalysed by hydrogenase large subunit: Rai3103_04840; hydrogenase small subunit: Rai3103_04845.
* Trinitrotoluene => 4-Hydroxylamino-2,6-dinitrotoluene. Trinitrotoluene + 2 NADH + 2 H+ <=> 4-Hydroxylamino-2,6-dinitrotoluene + 2 NAD+ + H2O (R08017, EC 1.-.-.-). Catalysed by N-ethylmaleimide reductase: Rai3103_04930.
* Trinitrotoluene => 2-Hydroxylamino-4,6-dinitrotoluene. Trinitrotoluene + 2 NADH + 2 H+ <=> 2-Hydroxylamino-4,6-dinitrotoluene + 2 NAD+ + H2O (R08042, EC 1.-.-.-). Catalysed by N-ethylmaleimide reductase: Rai3103_04930.

This pathway is Nitrotoluene degradation - Raineyella fluvialis.
KEGG pathway rain00633
Class: Metabolism > Xenobiotics biodegradation and metabolism
